5-phospho-alpha-D-ribose 1-diphosphate biosynthesis in Komagataeibacter sucrofermentans

Class: Metabolic intermediate biosynthesis. Proteins placed by automatic annotation (unreviewed entries).

Sub-pathway: 5-phospho-alpha-D-ribose 1-diphosphate from D-ribose 5-phosphate (route I)
Step 1 of 1: ribose-phosphate diphosphokinase (EC 2.7.6.1). Genes: prs (CFR77_12865, A0A318QYA0)
  D-ribose 5-phosphate + ATP = 5-phospho-alpha-D-ribose 1-diphosphate + AMP + H(+) [RHEA:15609]
